L-lysine biosynthesis V in Halostagnicola larsenii XH-48
Subsystem of KBase model GCF_000517625.1, a genome-scale metabolic model of Halostagnicola larsenii XH-48. It holds 3 reactions and 3 genes.
The model file names no subsystems; reactions are grouped by the subsystem or pathway that their identifiers have in BiGG, VMH, KEGG or MetaCyc, so a group may be only a fragment of its pathway.

reaction | equation | compartment | EC | gene rule | PMID
N2-acetyl-L-aminoadipate kinase | ATP + N2-Acetyl-L-aminoadipate <=> ADP + N2-Acetyl-L-aminoadipyl-delta-phosphate | cytosol | 2.7.2.- | HALLA_RS00750 | -
rxn04658 | NADPH + H+ + N2-Acetyl-L-aminoadipyl-delta-phosphate => NADP + Phosphate + N2-Acetyl-L-aminoadipate semialdehyde | cytosol | 1.2.1.- | argC | -
rxn04660 | H2O + N2-Acetyl-L-lysine <=> Acetate + L-Lysine | cytosol | 3.5.1.- | HALLA_RS00760 | -

Genes: HALLA_RS00750, HALLA_RS00760, argC